A KEGG organism pathway
Organism: Paracoccus mutanolyticus (Prokaryotes > Bacteria > Alphaproteobacteria > Paracoccus)
Projected from a reference pathway through KEGG orthologs, so not all of it need apply to this organism.
Only part of this genome's gene assignments is listed here.

[Reactions]
N4-Acetylaminobutanal => 4-Acetamidobutanoate. N4-Acetylaminobutanal + NAD+ + H2O <=> 4-Acetamidobutanoate + NADH + H+ (R05050, EC 1.2.1.3). Catalysed by aldehyde dehydrogenase (NAD+): DPM13_11240.
(S)-1-Pyrroline-5-carboxylate <=> L-Proline. L-Proline + NADP+ <=> (S)-1-Pyrroline-5-carboxylate + NADPH + H+ (R01251, EC 1.5.1.2). Catalysed by pyrroline-5-carboxylate reductase: DPM13_04245.
(S)-1-Pyrroline-5-carboxylate <=> L-Proline. L-Proline + NAD+ <=> (S)-1-Pyrroline-5-carboxylate + NADH + H+ (R01248, EC 1.5.1.2). Catalysed by pyrroline-5-carboxylate reductase: DPM13_04245.
4-Aminobutyraldehyde => 4-Aminobutanoate. 4-Aminobutyraldehyde + NADP+ + H2O <=> 4-Aminobutanoate + NADPH + H+ (R01986, EC 1.2.1.3). Catalysed by aldehyde dehydrogenase (NAD+): DPM13_11240.
4-Aminobutyraldehyde => 4-Aminobutanoate. 4-Aminobutyraldehyde + NAD+ + H2O <=> 4-Aminobutanoate + NADH + H+ (R02549, EC 1.2.1.3). Catalysed by aldehyde dehydrogenase (NAD+): DPM13_11240.
Carboxyspermidine => Spermidine. Carboxyspermidine <=> Spermidine + CO2 (R09081, EC 4.1.1.96). Catalysed by carboxynorspermidine decarboxylase: nspC (DPM13_12180).
L-1-Pyrroline-3-hydroxy-5-carboxylate => Hydroxyproline. Hydroxyproline + NAD+ <=> L-1-Pyrroline-3-hydroxy-5-carboxylate + NADH + H+ (R03291, EC 1.5.1.2). Catalysed by pyrroline-5-carboxylate reductase: DPM13_04245.
L-1-Pyrroline-3-hydroxy-5-carboxylate => Hydroxyproline. Hydroxyproline + NADP+ <=> L-1-Pyrroline-3-hydroxy-5-carboxylate + NADPH + H+ (R03293, EC 1.5.1.2). Catalysed by pyrroline-5-carboxylate reductase: DPM13_04245.
L-erythro-4-Hydroxyglutamate => (4R)-4-Hydroxy-2-oxoglutarate. L-erythro-4-Hydroxyglutamate + 2-Oxoglutarate <=> (4R)-4-Hydroxy-2-oxoglutarate + L-Glutamate (R05052, EC 2.6.1.1). Catalysed by aspartate aminotransferase: DPM13_18890; aspartate aminotransferase: DPM13_10935.
L-erythro-4-Hydroxyglutamate => (4R)-4-Hydroxy-2-oxoglutarate. D-Aspartate + (4R)-4-Hydroxy-2-oxoglutarate <=> Oxaloacetate + L-erythro-4-Hydroxyglutamate (R05053, EC 2.6.1.21). Catalysed by D-alanine transaminase: DPM13_05945.
L-Proline <=> D-Proline (R01255, EC 5.1.1.4). Catalysed by proline racemase: DPM13_18495.
Carboxynorspermidine => Norspermidine. Carboxynorspermidine <=> Norspermidine + CO2 (R09082, EC 4.1.1.96). Catalysed by carboxynorspermidine decarboxylase: nspC.

The pathway described above: Arginine and proline metabolism - Paracoccus mutanolyticus
KEGG pathway pmut00330
Class: Metabolism > Amino acid metabolism
